Tetrahydrofolate biosynthesis in Spiroplasma mirum ATCC 29335

Class: Cofactor biosynthesis. Proteins placed by automatic annotation (unreviewed entries).

Sub-pathway: 5,6,7,8-tetrahydrofolate from 7,8-dihydrofolate
Step 1 of 1: dihydrofolate reductase (EC 1.5.1.3). Genes: P344_02580 (W0GQG2)
  (6S)-5,6,7,8-tetrahydrofolate + NADP(+) = 7,8-dihydrofolate + NADPH + H(+) [RHEA:15009]
